# Nitrogen metabolism - Prevotella intermedia
KEGG pathway pit00910
Organism: Prevotella intermedia (Prokaryotes > Bacteria > Bacteroidota > Prevotella)
Genes are placed on KEGG's reference pathway by orthology. The organism may not use every step.
Class: Metabolism > Energy metabolism

Reactions:
Nitrite => Ammonia. Ammonia + 2 H2O + 6 Ferricytochrome c <=> Nitrite + 6 Ferrocytochrome c + 6 H+ (R05712, EC 1.7.2.2). Catalysed by nitrite reductase (cytochrome c-552): nrfA (PIN17_A1458); cytochrome c nitrite reductase small subunit: nrfH (PIN17_A1457).
Ammonia => L-Glutamine. ATP + L-Glutamate + Ammonia <=> ADP + Orthophosphate + L-Glutamine (R00253, EC 6.3.1.2). Catalysed by glutamine synthetase: PIN17_A0326.
L-Glutamate <=> Ammonia. L-Glutamate + NADP+ + H2O <=> 2-Oxoglutarate + Ammonia + NADPH + H+ (R00248, EC 1.4.1.13, 1.4.1.4). Catalysed by glutamate dehydrogenase (NADP+): gdh (PIN17_A1094); glutamate synthase (NADPH) small chain: gltA (PIN17_A1472).
L-Glutamine => L-Glutamate. 2 L-Glutamate + NADP+ <=> L-Glutamine + 2-Oxoglutarate + NADPH + H+ (R00114, EC 1.4.1.13). Catalysed by glutamate synthase (NADPH) small chain: gltA.
Hydroxylamine => Ammonia. Ammonia + NAD+ + H2O <=> Hydroxylamine + NADH + H+ (R00143, EC 1.7.99.1). Catalysed by hydroxylamine reductase: hcp (PIN17_A1463).
